Organism: Chondrus crispus

Inferred computationally, by protein orthology, from the curated rice pathway; names of forms and residue numbers follow that pathway's proteins.

Steps in order:

(1) Formation of Okazaki fragments
Equation: Processive complex -> Processive complex:Okazaki fragment
Location: nucleoplasm
Enzyme or catalyst: DNA polymerase delta tetramer, DNA-directed DNA polymerase activity (EC 2.7.7.7)
Where:
  Processive complex = complex of DNA polymerase delta tetramer, RNA primer:DNA primer:origin duplex:PCNA homotrimer
  DNA polymerase delta tetramer = complex of CHC_T00007205001, CHC_T00008124001, Ghost homologue of POLD3, Ghost homologue of POLD4
  RNA primer:DNA primer:origin duplex:PCNA homotrimer = complex of RNA primer:origin duplex:DNA primer, PCNA homotrimer
  RNA primer:origin duplex:DNA primer = complex of DNA primer, RNA primer:origin duplex:DNA polymerase alpha:primase complex
  RNA primer:origin duplex:DNA polymerase alpha:primase complex = complex of RNA primer, origin of replication, DNA polymerase alpha:primase
  DNA polymerase alpha:primase = complex of CHC_T00010052001, Ghost homologue of POLA2, Ghost homologue of POLA3, Ghost homologue of POLA4
  PCNA homotrimer = complex of 3 CHC_T00010302001
  Processive complex:Okazaki fragment = complex of Processive complex, Okazaki fragment
Follows, from another pathway: Formation of Processive complex
Followed by: step 2

(2) Formation of Flap intermediate
Equation: Processive complex:Okazaki fragment -> Processive complex:Okazaki fragment:Flap
Location: nucleoplasm
Where:
  Processive complex:Okazaki fragment:Flap = complex of Processive complex:Okazaki fragment, Flap

Participating genes (4): CHC_T00007205001, CHC_T00008124001, CHC_T00010052001, CHC_T00010302001

Pathway: Lagging strand synthesis
Plant Reactome R-CCR-9675885

Part of: DNA strand Elongation